A KEGG organism pathway
Organism: Nocardiopsis eucommiae (Prokaryotes > Bacteria > Actinomycetota > Nocardiopsis)
The steps and any description are KEGG's general ones. This genome's genes are matched to them by orthology.

Reactions
L-Methionine => S-Adenosyl-L-methionine. Orthophosphate + Diphosphate + S-Adenosyl-L-methionine <=> ATP + L-Methionine + H2O (R00177, EC 2.5.1.6). Catalysed by S-adenosylmethionine synthetase: metK (KGD82_09135).
cis-beta-D-Glucosyl-2-hydroxycinnamate => cis-2-Hydroxycinnamate. cis-beta-D-Glucosyl-2-hydroxycinnamate + H2O <=> cis-2-Hydroxycinnamate + D-Glucose (R04998, EC 3.2.1.21). Catalysed by beta-glucosidase: KGD82_15320, KGD82_18900.

Name of this pathway: Biosynthesis of various plant secondary metabolites - Nocardiopsis eucommiae
KEGG pathway nec00999
Class: Metabolism > Biosynthesis of other secondary metabolites
